# Lipoic acid metabolism - Streptococcus dysgalactiae subsp. equisimilis RE378
KEGG pathway sda00785
Organism: Streptococcus dysgalactiae subsp. equisimilis RE378 (Prokaryotes > Bacteria > Bacilli > Streptococcus)
Derived from the reference map by orthology, which does not show that the pathway is active here.
Class: Metabolism > Metabolism of cofactors and vitamins

## Pyruvate oxidation, pyruvate => acetyl-CoA (module M00307, complete in this genome)
1. Pyruvate + Thiamin diphosphate => 2-(alpha-Hydroxyethyl)thiamine diphosphate. Pyruvate + Thiamin diphosphate <=> 2-(alpha-Hydroxyethyl)thiamine diphosphate + CO2 (R00014, EC 1.2.4.1). Catalysed by pyruvate dehydrogenase E1 component subunit alpha: acoA (GGS_1133); pyruvate dehydrogenase E1 component subunit beta: acoB (GGS_1132).
2. 2-(alpha-Hydroxyethyl)thiamine diphosphate + Enzyme N6-(lipoyl)lysine <=> [Dihydrolipoyllysine-residue acetyltransferase] S-acetyldihydrolipoyllysine + Thiamin diphosphate (R03270, EC 1.2.4.1). Catalysed by pyruvate dehydrogenase E1 component subunit alpha: acoA; pyruvate dehydrogenase E1 component subunit beta: acoB.
3. [Dihydrolipoyllysine-residue acetyltransferase] S-acetyldihydrolipoyllysine => Acetyl-CoA + Enzyme N6-(dihydrolipoyl)lysine. Acetyl-CoA + Enzyme N6-(dihydrolipoyl)lysine <=> CoA + [Dihydrolipoyllysine-residue acetyltransferase] S-acetyldihydrolipoyllysine (R02569, EC 2.3.1.12). Catalysed by pyruvate dehydrogenase E2 component (dihydrolipoyllysine-residue acetyltransferase): acoC (GGS_1131).
  Alternative to steps 1-3: Pyruvate => Acetyl-CoA. Pyruvate + CoA + NAD+ <=> Acetyl-CoA + CO2 + NADH + H+ (R00209, EC 1.2.1.104). Catalysed by pyruvate dehydrogenase E1 component subunit alpha: acoA; pyruvate dehydrogenase E1 component subunit beta: acoB; dihydrolipoyl dehydrogenase: acoL (GGS_1130); pyruvate dehydrogenase E2 component (dihydrolipoyllysine-residue acetyltransferase): acoC. Alternatively: 2 Reduced ferredoxin + Acetyl-CoA + CO2 + 2 H+ <=> 2 Oxidized ferredoxin + Pyruvate + CoA (R01196, EC 1.2.7.1). Catalysed by pyruvate-ferredoxin/flavodoxin oxidoreductase: GGS_1817. Alternatively: Pyruvate + CoA + Oxidized flavodoxin <=> Acetyl-CoA + CO2 + Reduced flavodoxin (R10866, EC 1.2.8.1). Catalysed by pyruvate-ferredoxin/flavodoxin oxidoreductase: GGS_1817.
4. Enzyme N6-(dihydrolipoyl)lysine <=> Enzyme N6-(lipoyl)lysine. Enzyme N6-(dihydrolipoyl)lysine + NAD+ <=> Enzyme N6-(lipoyl)lysine + NADH + H+ (R07618, EC 1.8.1.4). Catalysed by dihydrolipoyl dehydrogenase: acoL.

## Further reactions
  Dihydrolipoylprotein => Enzyme N6-(dihydrolipoyl)lysine. Dihydrolipoylprotein + Lipoyl-carrier protein E2 <=> Glycine cleavage system H + Enzyme N6-(dihydrolipoyl)lysine (R12432, EC 2.3.1.204). Catalysed by lipoyl-[GcvH]:protein N-lipoyltransferase: GGS_0998.
  Dihydrolipoylprotein <=> Lipoylprotein. Dihydrolipoylprotein + NAD+ <=> Lipoylprotein + NADH + H+ (R03815, EC 1.8.1.4). Catalysed by dihydrolipoyl dehydrogenase: acoL.
  (R)-Lipoate => Lipoyl-AMP. ATP + (R)-Lipoate <=> Diphosphate + Lipoyl-AMP (R07770, EC 6.3.1.20). Catalysed by lipoate---protein ligase: lplA (GGS_0993), lplB (GGS_1127).
  Octanoic acid => [Lipoyl-carrier protein E2]-N6-octanoyl-L-lysine. ATP + Octanoic acid + Lipoyl-carrier protein E2 <=> [Lipoyl-carrier protein E2]-N6-octanoyl-L-lysine + AMP + Diphosphate (R12429, EC 6.3.1.20). Catalysed by lipoate---protein ligase: lplA, lplB.
  (R)-Lipoate => Lipoylprotein. ATP + (R)-Lipoate + Glycine cleavage system H <=> Lipoylprotein + AMP + Diphosphate (R12433, EC 6.3.1.20). Catalysed by lipoate---protein ligase: lplA, lplB.
  Dihydrolipoate => Dihydrolipoyl-AMP. ATP + Dihydrolipoate <=> Dihydrolipoyl-AMP + Diphosphate (R12434). Catalysed by lipoate---protein ligase: lplA, lplB.
  (R)-Lipoate => Enzyme N6-(lipoyl)lysine. ATP + (R)-Lipoate + Lipoyl-carrier protein E2 <=> Enzyme N6-(lipoyl)lysine + AMP + Diphosphate (R12449, EC 6.3.1.20). Catalysed by lipoate---protein ligase: lplA, lplB.

## Modules complete in this genome
  Pyruvate oxidation, pyruvate => acetyl-CoA (M00307)
